3,4-dihydroxybenzoate biosynthesis in Caballeronia insecticola

Class: Aromatic compound metabolism. Proteins placed by automatic annotation (unreviewed entries).

Sub-pathway: 3,4-dihydroxybenzoate from 3-dehydroquinate
Step 2 of 2: 3-dehydroshikimate dehydratase (EC 4.2.1.118). Genes: BRPE64_ACDS08600 (R4WG18)
  3-dehydroshikimate = 3,4-dihydroxybenzoate + H2O [RHEA:24848]
